# Protein modification > phosphorylation > CMGC protein kinase superfamily > CK-II protein kinase heterodimer > regulatory subunit beta

Organism: Amborella trichopoda
Source: MapMan bin assignment (PLAZA 5.0)

Genes assigned to this bin (2):
- ATR0582G026
- ATR0665G016

Identifier: 18.4.3.9.2
Parent bin: Protein modification > phosphorylation > CMGC protein kinase superfamily > CK-II protein kinase heterodimer
